Organism: Coffea canephora
Source: MapMan bin assignment (PLAZA 5.0)

Genes assigned to this bin (1):
- Cc02_g26500

MapMan bin: Chromatin organisation > post-translational histone modification > PRC1 bifunctional histone ubiquitination and methylation reader complex > core components > modification reader component LHP1
Identifier: 12.3.6.1.4
Parent bin: Chromatin organisation > post-translational histone modification > PRC1 bifunctional histone ubiquitination and methylation reader complex > core components
